A KEGG organism pathway
Organism: Bacillus zhangzhouensis (Prokaryotes > Bacteria > Bacilli > Bacillus)
Genes are placed on KEGG's reference pathway by orthology. The organism may not use every step.
Only part of this genome's gene assignments is listed here.

Genes:
rplA (NF868_00675): large subunit ribosomal protein L1 [K02863]
rplJ (NF868_00680): large subunit ribosomal protein L10 [K02864]
rplK (NF868_00670): large subunit ribosomal protein L11 [K02867]
rplN (NF868_00790): large subunit ribosomal protein L14 [K02874]
rplO (NF868_00835): large subunit ribosomal protein L15 [K02876]
rplP (NF868_00775): large subunit ribosomal protein L16 [K02878]
rplQ (NF868_00885): large subunit ribosomal protein L17 [K02879]
rplR (NF868_00820): large subunit ribosomal protein L18 [K02881]
rplT (NF868_11835): large subunit ribosomal protein L20 [K02887]
rplU (NF868_10995): large subunit ribosomal protein L21 [K02888]
rplV (NF868_00765): large subunit ribosomal protein L22 [K02890]
rplW (NF868_00750): large subunit ribosomal protein L23 [K02892]
rplX (NF868_00795): large subunit ribosomal protein L24 [K02895]
rpmA (NF868_10985): large subunit ribosomal protein L27 [K02899]
rpmB (NF868_06930): large subunit ribosomal protein L28 [K02902]
rpmC (NF868_00780): large subunit ribosomal protein L29 [K02904]
rplC (NF868_00740): large subunit ribosomal protein L3 [K02906]
rpmD (NF868_00830): large subunit ribosomal protein L30 [K02907]
rpmF (NF868_06525): large subunit ribosomal protein L32 [K02911]
rpmG (NF868_00655): large subunit ribosomal protein L33 [K02913]
rpmG (NF868_10110): large subunit ribosomal protein L33 [K02913]
rpmG (NF868_15390): large subunit ribosomal protein L33 [K02913]
rpmH (NF868_17015): large subunit ribosomal protein L34 [K02914]
rpmI (NF868_11840): large subunit ribosomal protein L35 [K02916]
rpmJ (NF868_00865): large subunit ribosomal protein L36 [K02919]
rplD (NF868_00745): large subunit ribosomal protein L4 [K02926]
rplE (NF868_00800): large subunit ribosomal protein L5 [K02931]
rplL (NF868_00685): large subunit ribosomal protein L7/L12 [K02935]
rplI (NF868_16865): large subunit ribosomal protein L9 [K02939]
rpsA (NF868_09145): small subunit ribosomal protein S1 [K02945]
rpsK (NF868_00875): small subunit ribosomal protein S11 [K02948]
rpsL (NF868_00710): small subunit ribosomal protein S12 [K02950]
rpsM (NF868_00870): small subunit ribosomal protein S13 [K02952]
rpsN (NF868_00805): small subunit ribosomal protein S14 [K02954]
rpsN (NF868_15400): small subunit ribosomal protein S14 [K02954]
rpsO (NF868_07375): small subunit ribosomal protein S15 [K02956]
rpsP (NF868_07010): small subunit ribosomal protein S16 [K02959]
rpsQ (NF868_00785): small subunit ribosomal protein S17 [K02961]
rpsR (NF868_16925): small subunit ribosomal protein S18 [K02963]
rpsS (NF868_00760): small subunit ribosomal protein S19 [K02965]
rpsB (NF868_07265): small subunit ribosomal protein S2 [K02967]
rpsT (NF868_10445): small subunit ribosomal protein S20 [K02968]
rpsU (NF868_10375): small subunit ribosomal protein S21 [K02970]
rpsC (NF868_00770): small subunit ribosomal protein S3 [K02982]
rpsD (NF868_12245): small subunit ribosomal protein S4 [K02986]
rpsE (NF868_00825): small subunit ribosomal protein S5 [K02988]
rpsF (NF868_16935): small subunit ribosomal protein S6 [K02990]
rpsG (NF868_00715): small subunit ribosomal protein S7 [K02992]
rpsH (NF868_00810): small subunit ribosomal protein S8 [K02994]
rpsI (NF868_00915): small subunit ribosomal protein S9 [K02996]

Name of this pathway: Ribosome - Bacillus zhangzhouensis
KEGG pathway bzh03010
Class: Genetic Information Processing > Translation
